CDP-diacylglycerol biosynthesis in Pseudooceanicola pacificus

Class: Phospholipid metabolism. Proteins placed by automatic annotation (unreviewed entries).

Sub-pathway: CDP-diacylglycerol from sn-glycerol 3-phosphate
Step 3 of 3: phosphatidate cytidylyltransferase (EC 2.7.7.41). Genes: GLS40_04725 (A0A844W3C3)
  a 1,2-diacyl-sn-glycero-3-phosphate + CTP + H(+) = a CDP-1,2-diacyl-sn-glycerol + diphosphate [RHEA:16229]
